Tetrahydrofolate biosynthesis in Pedobacter psychrodurus

Class: Cofactor biosynthesis. Proteins placed by automatic annotation (unreviewed entries).

Sub-pathway: 2-amino-4-hydroxy-6-hydroxymethyl-7,8-dihydropteridine diphosphate from 7,8-dihydroneopterin triphosphate
Step 3 of 4: dihydroneopterin aldolase (EC 4.1.2.25). Genes: folB (EZ456_11405, A0A4R0PXZ0)
  7,8-dihydroneopterin = 6-hydroxymethyl-7,8-dihydropterin + glycolaldehyde [RHEA:10540]

Sub-pathway: 5,6,7,8-tetrahydrofolate from 7,8-dihydrofolate
Step 1 of 1: dihydrofolate reductase (EC 1.5.1.3). Genes: EZ456_16465 (A0A4R0PUZ1)
  (6S)-5,6,7,8-tetrahydrofolate + NADP(+) = 7,8-dihydrofolate + NADPH + H(+) [RHEA:15009]

Not placed at a step:
Other members. Genes: folK (EZ456_14565, A0A4R0PXX7)
